Organism: Caloranaerobacter azorensis DSM 13643. Proteins placed by automatic annotation (unreviewed entries).

Sub-pathway: 5-phospho-alpha-D-ribose 1-diphosphate from D-ribose 5-phosphate (route I)
Step 1 of 1: ribose-phosphate diphosphokinase (EC 2.7.6.1). Genes: prs (SAMN02745135_00782, A0A1M5SWM6)
  D-ribose 5-phosphate + ATP = 5-phospho-alpha-D-ribose 1-diphosphate + AMP + H(+) [RHEA:15609]

Not placed at a step:
Member: phosphopentomutase (EC 5.4.2.7). Genes: deoB (SAMN02745135_00940, A0A1M5TCA7)
  alpha-D-ribose 1-phosphate = D-ribose 5-phosphate [RHEA:18793]
  2-deoxy-alpha-D-ribose 1-phosphate = 2-deoxy-D-ribose 5-phosphate [RHEA:27658]

Pathway: 5-phospho-alpha-D-ribose 1-diphosphate biosynthesis (metabolic intermediate biosynthesis) in Caloranaerobacter azorensis DSM 13643.
